EMBL GEMs Rhizobium larrymoorei ATCC 51759: Glycolysis / Gluconeogenesis
Organism: Rhizobium larrymoorei ATCC 51759
22 reactions and 25 genes.
The model file names no subsystems; reactions are grouped by the subsystem or pathway that their identifiers have in BiGG, VMH, KEGG or MetaCyc, so a group may be only a fragment of its pathway.

reaction | equation | compartment | EC | gene rule | PMID
Alcohol dehydrogenase (ethanol, NADP) | Ethanol + Nicotinamide adenine dinucleotide phosphate <-> Acetaldehyde + H+ + Nicotinamide adenine dinucleotide phosphate - reduced | cytosol | 1.1.1.1, 1.1.1.184, 1.1.1.2 | WP_027676049.1 or WP_027676542.1 | -
Enolase | D-Glycerate 2-phosphate <-> H2O + Phosphoenolpyruvate | cytosol | 4.2.1.11 | WP_027673106.1 | -
Pyruvate kinase | ADP + H+ + Phosphoenolpyruvate -> ATP + Pyruvate | cytosol | 2.7.1.40 | WP_027675576.1 or WP_027675865.1 | -
Glucose 6 phosphate isomerase | Beta D glucose 6 phosphate <-> D-Fructose 6-phosphate | cytosol | 5.3.1.9 | WP_027675982.1 | -
Phosphofructokinase | ATP + D-Fructose 6-phosphate -> ADP + D-Fructose 1,6-bisphosphate + H+ | cytosol | 2.7.1.11 | WP_027674362.1 | -
Fructose-bisphosphate aldolase | D-Fructose 1,6-bisphosphate <-> Dihydroxyacetone phosphate + Glyceraldehyde 3-phosphate | cytosol | 4.1.2.13 | WP_027675239.1 | -
Triose-phosphate isomerase | Dihydroxyacetone phosphate <-> Glyceraldehyde 3-phosphate | cytosol | 5.3.1.1 | WP_027673142.1 or WP_027676496.1 | -
Glyceraldehyde-3-phosphate dehydrogenase | Glyceraldehyde 3-phosphate + Nicotinamide adenine dinucleotide + Phosphate <-> 3-Phospho-D-glyceroyl phosphate + H+ + Nicotinamide adenine dinucleotide - reduced | cytosol | 1.2.1.59 | WP_027676501.1 | -
Glyceraldehyde-3-phosphate dehydrogenase (NAD(P)+) (phosphorylating) | 3-Phospho-D-glyceroyl phosphate + H+ + Nicotinamide adenine dinucleotide phosphate - reduced -> Glyceraldehyde 3-phosphate + Nicotinamide adenine dinucleotide phosphate + Phosphate | cytosol | 1.2.1.59 | WP_027676501.1 | -
Phosphoglycerate kinase | 3-Phospho-D-glycerate + ATP <-> 3-Phospho-D-glyceroyl phosphate + ADP | cytosol | 2.7.2.3 | WP_027676496.1 | -
Fructose-bisphosphatase | D-Fructose 1,6-bisphosphate + H2O -> D-Fructose 6-phosphate + Phosphate | cytosol | 3.1.3.11 | WP_027675942.1 | -
Glucose-6-phosphate isomerase | D-Glucose 6-phosphate <-> D-Fructose 6-phosphate | cytosol | 5.3.1.9 | WP_027675982.1 | -
Glycine-cleavage complex | Nicotinamide adenine dinucleotide + Dihydrolipolprotein -> H+ + Nicotinamide adenine dinucleotide - reduced + Lipoylprotein | cytosol | 1.8.1.4 | WP_027674635.1 | -
Hexokinase (D-glucose:ATP) | ATP + D-Glucose -> ADP + D-Glucose 6-phosphate + H+ | cytosol | 2.7.1.2 | WP_027674518.1 or WP_037170809.1 or WP_084631618.1 | -
PEPCK re | GTP + Oxaloacetate -> CO2 + GDP + Phosphoenolpyruvate | cytosol | 4.1.1.32 | WP_027673454.1 | -
Phosphoglycerate mutase | D-Glycerate 2-phosphate <-> 3-Phospho-D-glycerate | cytosol | 5.4.2.12 | WP_027674178.1 or WP_027674521.1 | -
1,4-alpha-glucan branching enzyme (glycogen -> bglycogen) | Glycogen -> Branching glycogen | cytosol | 2.4.1.18 | WP_027675536.1 | -
Glycogen phosphorylase | Branching glycogen + Phosphate -> D-Glucose 1-phosphate | cytosol | 2.4.1.1 | WP_027675537.1 | -
Glucose-1-phosphate adenylyltransferase | ATP + D-Glucose 1-phosphate + H+ -> ADPglucose + Diphosphate | cytosol | 2.7.7.27 | WP_027675535.1 or WP_027675556.1 | -
Glycogen synthase (ADPGlc) | ADPglucose -> ADP + Glycogen + H+ | cytosol | 2.4.1.21 | WP_027675534.1 | -
Glycogen phosphorylase | Glycogen + Phosphate -> D-Glucose 1-phosphate | cytosol | - | WP_027675537.1 | -
Glycogen debranching enzyme (bglycogen -> glycogen) | Branching glycogen -> Glycogen | cytosol | 2.4.1.18 | WP_027673285.1 | -

Genes: WP_027676049.1, WP_027676542.1, WP_027673106.1, WP_027675239.1, WP_027675942.1, WP_027675982.1, WP_027676501.1, WP_027674635.1, WP_027675536.1, WP_027675537.1, WP_027675534.1, WP_027673285.1, WP_027675535.1, WP_027675556.1, WP_027674518.1, WP_037170809.1, WP_084631618.1, WP_027673454.1, WP_027674362.1, WP_027676496.1, WP_027674178.1, WP_027674521.1, WP_027675576.1, WP_027675865.1, WP_027673142.1